Organism: Sphingomonas chungangi. Proteins placed by automatic annotation (unreviewed entries).

Sub-pathway: chorismate from D-erythrose 4-phosphate and phosphoenolpyruvate
Step 2 of 7: 3-dehydroquinate synthase (EC 4.2.3.4). Genes: aroB (HZF05_03870, A0A838L4U7)
  7-phospho-2-dehydro-3-deoxy-D-arabino-heptonate = 3-dehydroquinate + phosphate [RHEA:21968]
Step 3 of 7: 3-dehydroquinate dehydratase (EC 4.2.1.10). Genes: aroQ (HZF05_09155, A0A838L7Z8)
  3-dehydroquinate = 3-dehydroshikimate + H2O [RHEA:21096]
Step 4 of 7: shikimate dehydrogenase (NADP(+)) (EC 1.1.1.25). Genes: aroE (HZF05_15480, A0A838LDB8)
  shikimate + NADP(+) = 3-dehydroshikimate + NADPH + H(+) [RHEA:17737]
Step 5 of 7: shikimate kinase (EC 2.7.1.71). Genes: aroK (HZF05_03865, A0A838L3H2)
  shikimate + ATP = 3-phosphoshikimate + ADP + H(+) [RHEA:13121]
Step 6 of 7: 3-phosphoshikimate 1-carboxyvinyltransferase (EC 2.5.1.19). Genes: aroA (HZF05_09355, A0A838L561)
  3-phosphoshikimate + phosphoenolpyruvate = 5-O-(1-carboxyvinyl)-3-phosphoshikimate + phosphate [RHEA:21256]
Step 7 of 7: chorismate synthase (EC 4.2.3.5). Genes: aroC (HZF05_01700, A0A838L1I5)
  5-O-(1-carboxyvinyl)-3-phosphoshikimate = chorismate + phosphate [RHEA:21020]

Pathway: chorismate biosynthesis (metabolic intermediate biosynthesis) in Sphingomonas chungangi.
